Polypeptide chain elongation in Secundilactobacillus paracollinoides

Class: Protein biosynthesis. Proteins placed by automatic annotation (unreviewed entries).

Other members. Genes: efp (AYR63_13715, A0A1B2J1F1)
